D-alanine biosynthesis in Acinetobacter calcoaceticus

Class: Amino-acid biosynthesis. Proteins placed by automatic annotation (unreviewed entries).

Sub-pathway: D-alanine from L-alanine
Step 1 of 1: alanine racemase (EC 5.1.1.1). Genes: EC844_13133 (A0A4R1XAV8), EC844_10823 (A0A4R1XV33)
  L-alanine = D-alanine [RHEA:20249]
